EMBL GEMs Flavobacterium seoulense EM1321: Fatty acid synthesis
Organism: Flavobacterium seoulense EM1321
4 reactions and 2 genes.
The model file names no subsystems; reactions are grouped by the subsystem or pathway that their identifiers have in BiGG, VMH, KEGG or MetaCyc, so a group may be only a fragment of its pathway.

- 3 H+ + Malonyl-[acyl-carrier protein] + 2 NADPH + Octadecanoyl-ACP (n-C18:0ACP) -> Acyl carrier protein + CO2 + H2O + 2 NADP+ + Eicosanoyl-ACP (n-C20:0) in the cytosol. Fatty acid biosynthesis (n-C20:0), no gene assigned.
- Acetyl-CoA + 23 H+ + 8 Malonyl-CoA + 16 NADPH -> 8 CO2 + 9 CoA + 7 H2O + 16 NADP+ + Octadecanoate (n-C18:0) in the cytosol. B-ketoacyl synthetase (octadecanoate) (EC 2.3.1.41), encoded by WP_035659285.1 and WP_035659598.1.
- Acetyl-CoA + 22 H+ + 8 Malonyl-CoA + 15 NADPH -> 8 CO2 + 9 CoA + 7 H2O + 15 NADP+ + Octadecenoate (n-C18:1) in the cytosol. B-ketoacyl synthetase (n-C18:1), encoded by WP_035659285.1 and WP_035659598.1.
- Acetyl-CoA + 19 H+ + 7 Malonyl-CoA + 13 NADPH -> 7 CO2 + 8 CoA + 6 H2O + Hexadecenoate (n-C16:1) + 13 NADP+ in the cytosol. B-ketoacyl synthetase (n-C16:1), encoded by WP_035659285.1 and WP_035659598.1.

Genes: WP_035659285.1, WP_035659598.1